L-leucine biosynthesis in Slackia isoflavoniconvertens

Class: Amino-acid biosynthesis. Proteins placed by automatic annotation (unreviewed entries).

Sub-pathway: L-leucine from 3-methyl-2-oxobutanoate
Step 1 of 4: 2-isopropylmalate synthase (EC 2.3.3.13). Genes: leuA (DMP05_01110, A0A3N0IKI2)
  3-methyl-2-oxobutanoate + acetyl-CoA + H2O = (2S)-2-isopropylmalate + CoA + H(+) [RHEA:21524]
Step 2 of 4: 3-isopropylmalate dehydratase (EC 4.2.1.33). Genes: leuC (DMP05_01115, A0A3N0IIX6), leuD (DMP05_01120, A0A3N0IKE7)
  (2R,3S)-3-isopropylmalate = (2S)-2-isopropylmalate [RHEA:32287]
Step 3 of 4: 3-isopropylmalate dehydrogenase (EC 1.1.1.85). Genes: leuB (DMP05_01125, A0A3N0IJ25)
  (2R,3S)-3-isopropylmalate + NAD(+) = 4-methyl-2-oxopentanoate + CO2 + NADH [RHEA:32271]
Step 4 of 4: branched-chain-amino-acid transaminase (EC 2.6.1.42). Genes: DMP05_03040 (A0A3N0IGP1)
  L-leucine + 2-oxoglutarate = 4-methyl-2-oxopentanoate + L-glutamate [RHEA:18321]
  L-isoleucine + 2-oxoglutarate = (S)-3-methyl-2-oxopentanoate + L-glutamate [RHEA:24801]
  L-valine + 2-oxoglutarate = 3-methyl-2-oxobutanoate + L-glutamate [RHEA:24813]
